Organism: Lacibacter luteus. Proteins placed by automatic annotation (unreviewed entries).

Sub-pathway: UDP-alpha-D-glucuronate from UDP-alpha-D-glucose
Step 1 of 1: UDP-glucose 6-dehydrogenase (EC 1.1.1.22). Genes: ESA94_05535 (A0A4Q1CNQ6)
  UDP-alpha-D-glucose + 2 NAD(+) + H2O = UDP-alpha-D-glucuronate + 2 NADH + 3 H(+) [RHEA:23596]

Pathway: UDP-alpha-D-glucuronate biosynthesis (nucleotide-sugar biosynthesis) in Lacibacter luteus.
